# Chromatin organisation > post-translational histone modification > histone acetylation > NuA4 histone acetyltransferase complex > Piccolo module

Organism: Secale cereale
Source: MapMan bin assignment (PLAZA 5.0)

Chromatin organisation > post-translational histone modification > histone acetylation > NuA4 histone acetyltransferase complex > Piccolo module > component EPL1 (1):
- GWHGASIY025782

Chromatin organisation > post-translational histone modification > histone acetylation > NuA4 histone acetyltransferase complex > Piccolo module > component EAF6 (1):
- GWHGASIY032918

Chromatin organisation > post-translational histone modification > histone acetylation > NuA4 histone acetyltransferase complex > Piccolo module > acetyltransferase component HAM (1):
- GWHGASIY007232

Chromatin organisation > post-translational histone modification > histone acetylation > NuA4 histone acetyltransferase complex > Piccolo module > methylation reader component ING1 (3):
- GWHGASIY028183
- GWHGASIY028198
- GWHGASIY037587

Identifier: 12.3.1.1.1
Parent bin: Chromatin organisation > post-translational histone modification > histone acetylation > NuA4 histone acetyltransferase complex
Child terms with annotated genes: Chromatin organisation > post-translational histone modification > histone acetylation > NuA4 histone acetyltransferase complex > Piccolo module > component EPL1 (1); Chromatin organisation > post-translational histone modification > histone acetylation > NuA4 histone acetyltransferase complex > Piccolo module > component EAF6 (1); Chromatin organisation > post-translational histone modification > histone acetylation > NuA4 histone acetyltransferase complex > Piccolo module > acetyltransferase component HAM (1); Chromatin organisation > post-translational histone modification > histone acetylation > NuA4 histone acetyltransferase complex > Piccolo module > methylation reader component ING1 (3)
